Fatty acid activation in Azospirillum brasilense Sp 7
Subsystem of EMBL GEMs Azospirillum brasilense Sp 7, a genome-scale metabolic model of Azospirillum brasilense Sp 7. It holds 3 reactions and 4 genes.
The model file names no subsystems; reactions are grouped by the subsystem or pathway that their identifiers have in BiGG, VMH, KEGG or MetaCyc, so a group may be only a fragment of its pathway.

reaction | equation | compartment | EC | gene rule | PMID
FACOAL160: Fatty acid  CoA ligase  hexadecanoate | ATP + CoA + Hexadecanoate (n-C16:0) => AMP + Palmitoyl-CoA (n-C16:0CoA) + Diphosphate | cytosol | 6.2.1.3 | OH82_RS17005 or OH82_RS16885 or WP_035682579.1 or OH82_RS22985 | -
FACOAL161: Fatty acid  CoA ligase  hexadecenoate | ATP + CoA + Hexadecenoate (n-C16:1) => AMP + Hexadecenoyl-CoA (n-C16:1CoA) + Diphosphate | cytosol | - | OH82_RS16885 or WP_035682579.1 or OH82_RS22985 | -
FACOAL181: Fatty acid  CoA ligase  octadecenoate | ATP + CoA + Octadecenoate (n-C18:1) => AMP + Octadecenoyl-CoA (n-C18:1CoA) + Diphosphate | cytosol | - | OH82_RS16885 or WP_035682579.1 or OH82_RS22985 | -

Genes: OH82_RS17005, OH82_RS16885, WP_035682579.1, OH82_RS22985